IGF1R signaling cascade

Organism: Caenorhabditis elegans
Source: Reactome R-CEL-2428924; GO: insulin-like growth factor receptor signaling pathway (GO:0048009)

Inferred computationally, by protein orthology, from the curated human pathway; names of forms and residue numbers follow that pathway's proteins.

References, PMID: 18927274, 20098959, 20975071, 22649417, 21042815, 17598937

Part of: Signaling by Type 1 Insulin-like Growth Factor 1 Receptor (IGF1R)
Contains the pathways:
- IRS-related events triggered by IGF1R

Members (sub-pathways included) (4): W04B5.5, akt-1, nipi-3, pde-3